A KEGG organism pathway
Organism: Granulicella sp. WH15 (Prokaryotes > Bacteria > Acidobacteriota > Granulicella)
Genes are placed on KEGG's reference pathway by orthology. The organism may not use every step.

[Interactions and regulation (reference wiring, genes placed by orthology)]
* Orthophosphate is linked to the complex of pstB + pstA + pstC + pstS (relation type not given).
* Molybdate/Tungstate is linked to FTO74_15835 [wtpA] (relation type not given).
* Molybdate is linked to the complex of FTO74_11980 [modC] + modB + modA (relation type not given).
* Lipoprotein is linked to the complex of FTO74_10145 [lolD] + FTO74_08760 [lolC_E_F] (relation type not given).
* Lipopolysaccharide is linked to the complex of lptB + lptF (relation type not given).
* Heme is linked to the complex of FTO74_11010 [ccmB] + FTO74_11015 [ccmC]/FTO74_16635 [ccmC] (relation type not given).
* Betaine/Choline/L-Proline is linked to the complex of FTO74_16580 [opuA] + FTO74_16575 [opuBD] + FTO74_16570 [opuC] (relation type not given).
* Phospholipid is linked to the complex of FTO74_12150 [mlaF] + FTO74_12145 [mlaE] + FTO74_12750 [mlaD] (relation type not given).
* AI-2/D-Ribose/D-Xylose is linked to FTO74_03660 [rbsB] group (FTO74_03660 [rbsB], FTO74_05965 [rbsB], FTO74_08010 [rbsB], FTO74_18355 [rbsB]) (relation type not given).
* Biotin is linked to FTO74_12175 [bioY] (relation type not given).
* Erythritol is linked to the complex of FTO74_06285 [eryE] + FTO74_06280 [eryF] + FTO74_06275 [eryG] (relation type not given).
* Biotin is linked to FTO74_12175 [bioY] (relation type not given).

[Genes]
* FTO74_15835: ABC transporter substrate-binding protein [K15495]
* modA (FTO74_11975): molybdate ABC transporter substrate-binding protein [K02020]
* modB (FTO74_11985): molybdate ABC transporter permease subunit [K02018]
* FTO74_11980: ATP-binding cassette domain-containing protein [K02017; EC 7.3.2.5]
* FTO74_16570: ABC transporter substrate-binding protein [K05845]
* FTO74_16575: ABC transporter permease [K05846]
* FTO74_16580: ATP-binding cassette domain-containing protein [K05847; EC 7.6.2.9]
* FTO74_12750: MCE family protein [K02067]
* FTO74_12145: ABC transporter permease [K02066]
* FTO74_12150: ATP-binding cassette domain-containing protein [K02065]
* FTO74_03660: substrate-binding domain-containing protein [K10439]
* FTO74_05965: substrate-binding domain-containing protein [K10439]
* FTO74_08010: substrate-binding domain-containing protein [K10439]
* FTO74_18355: helix-turn-helix domain-containing protein [K10439]
* FTO74_06275: substrate-binding domain-containing protein [K17202]
* FTO74_06280: ABC transporter permease [K17203]
* FTO74_06285: sugar ABC transporter ATP-binding protein [K17204]
* pstS (FTO74_13265): phosphate ABC transporter substrate-binding protein PstS [K02040]
* pstC (FTO74_13260): phosphate ABC transporter permease subunit PstC [K02037]
* pstA (FTO74_13255): phosphate ABC transporter permease PstA [K02038]
* pstB (FTO74_13250): phosphate ABC transporter ATP-binding protein [K02036; EC 7.3.2.1]
* FTO74_12175: biotin transporter BioY [K03523]
* FTO74_08760: FtsX-like permease family protein [K09808]
* FTO74_10145: ABC transporter ATP-binding protein [K09810; EC 7.6.2.-]
* FTO74_11015: cytochrome C assembly protein [K02195]
* FTO74_16635: cytochrome C assembly protein [K02195]
* FTO74_11010: heme ABC transporter permease CcmB [K02194]
* lptF (FTO74_11185): LPS export ABC transporter permease LptF [K07091, K11720]
* lptB (FTO74_13435): LPS export ABC transporter ATP-binding protein [K06861; EC 7.5.2.5]
* FTO74_13410: ABC transporter ATP-binding protein [K11085; EC 7.5.2.6]
* FTO74_12210: ABC transporter ATP-binding protein [K18889]
* FTO74_13300: ABC transporter ATP-binding protein [K18890]

[Compounds on the reference map, across all species]
Orthophosphate; L-Glutamate; D-Glucose; Heme; Manganese; Glycine; Zinc cation; L-Alanine; L-Lysine; L-Aspartate; Glutathione; Sulfate; L-Arginine; L-Glutamine; L-Serine; Copper; L-Ornithine; L-Phenylalanine; Urea; Nitrite; Sucrose; sn-Glycerol 3-phosphate; D-Fructose; Oligopeptide; Dipeptide; Choline; Glycerol; Biotin; D-Ribose; L-Leucine; Putrescine; L-Histidine; myo-Inositol; N-Acetyl-D-glucosamine; L-Proline; L-Amino acid; D-Mannose; Cobalt ion; D-Xylose; L-Valine; Cellobiose; L-Threonine; Maltose; Adenosine; Lactose; Nitrate; Taurine; Riboflavin; L-Arabinose; HCO3-; Nickel; Inosine; Uridine; Spermidine; Thiosulfate; Deoxyguanosine; D-Galacturonate; Lipopolysaccharide; Thiamine; Xylitol; Guanosine; Mannitol; L-Isoleucine; 5-Aminolevulinate; Pectate; Cytidine; Carnitine; L-Cystine; Raffinose; Erythritol; Deoxyuridine; Deoxyadenosine; Betaine; D-Sorbitol; D-Methionine; Phospholipid; Deoxycytidine; Choline sulfate; Cyclomaltodextrin; alpha,alpha-Trehalose; Orthophosphoric monoester; Hydroxyproline; Inositol 1-phosphate; 4-Trimethylammoniobutanoate; 4-Amino-5-hydroxymethyl-2-methylpyrimidine; Sodium cation; Cyanate; D-Allose; Phthalate; Xylobiose; Bacitracin; Chitobiose; Nopaline; D-Rhamnose; Xanthosine; Lipoprotein; Maltotriose; Maltodextrin; Oleandomycin; Isomaltotriose; Digalacturonate; 2-Aminoethylphosphonate; Galactose oligosaccharide; Methyl beta-D-galactoside; (E)-4-(Trimethylammonio)but-2-enoate; Octopine; Ciprofloxacin; Melibiose; Deoxyinosine; Vitamin B12; Fe(III)hydroxamate; Fe(III)dicitrate; Fe-enterobactin; Molybdate; Norfloxacin; Capsular polysaccharide; Lipo-oligosaccharide; Teichoic acid; Hemine; Sparfloxacin; Moxifloxacin; Polymyxin B; Colistin sulfate; Fe2+; Fe3+; Alkanesulfonate; Coelichelin; AI-2; Mannopine; Nickel(2+); N-Formyl-4-amino-5-aminomethyl-2-methylpyrimidine; alpha-1,5-L-Arabinobiose; alpha-1,5-L-Arabinotriose; alpha-1,5-L-Arabinotetraose; Aldotetraouronic acid; Tungstate; D-Galactofuranose; S-Methyl-L-cysteine; Maltotetraose

This pathway is ABC transporters - Granulicella sp. WH15.
KEGG pathway grw02010
Class: Environmental Information Processing > Membrane transport

The ATP-binding cassette (ABC) transporters form one of the largest known protein families, and are widespread in bacteria, archaea, and eukaryotes. They couple ATP hydrolysis to active transport of a wide variety of substrates such as ions, sugars, lipids, sterols, peptides, proteins, and drugs. The structure of a prokaryotic ABC transporter usually consists of three components; typically two integral membrane proteins each having six transmembrane segments, two peripheral proteins that bind and hydrolyze ATP, and a periplasmic (or lipoprotein) substrate-binding protein. Many of the genes for the three components form operons as in fact observed in many bacterial and archaeal genomes. On the other hand, in a typical eukaryotic ABC transporter, the membrane spanning protein and the ATP-binding protein are fused, forming a multi-domain protein with the membrane-spanning domain (MSD) and the nucleotide-binding domain (NBD).
